MapMan bin: Carbohydrate metabolism > fermentation > acetic acid biosynthesis > aldehyde dehydrogenase (ALDH2B)
Species: Malus domestica
Database: MapMan bin assignment (PLAZA 5.0)
Identifier: 3.11.1.3
Parent bin: Carbohydrate metabolism > fermentation > acetic acid biosynthesis

Genes assigned to this bin (4):
- MD13G1090800
- MD06G1177200
- MD14G1183400
- MD13G1090600
